# Oxidative phosphorylation - Streptomyces roseicoloratus
KEGG pathway sroc00190
Organism: Streptomyces roseicoloratus (Prokaryotes > Bacteria > Actinomycetota > Streptomyces)
Genes are placed on KEGG's reference pathway by orthology. The organism may not use every step.
Class: Metabolism > Energy metabolism

[Reactions]
* Succinate + Quinone => Fumarate + Hydroquinone. Quinone + Succinate <=> Hydroquinone + Fumarate (R02164, EC 1.3.5.1). Catalysed by succinate dehydrogenase flavoprotein subunit: RGF97_10715, sdhA (RGF97_11885); succinate dehydrogenase iron-sulfur subunit: RGF97_02215, RGF97_10720, RGF97_11890; succinate dehydrogenase cytochrome b subunit: RGF97_02225, sdhC (RGF97_11875); succinate dehydrogenase membrane anchor subunit: RGF97_11880.
* Ubiquinone + NADH + H+ => Ubiquinol + NAD+. Ubiquinone + NADH + H+ + 4 H+ <=> Ubiquinol + NAD+ + 4 H+ (R11945, EC 7.1.1.2). Catalysed by NADH-quinone oxidoreductase subunit A: RGF97_12975, RGF97_13205; NADH-quinone oxidoreductase subunit B: RGF97_12970, RGF97_13200; NADH-quinone oxidoreductase subunit C: RGF97_12965, RGF97_13195; NADH-quinone oxidoreductase subunit D: RGF97_13190, RGF97_18455; NADH-quinone oxidoreductase subunit E: nuoE (RGF97_13185); NADH-quinone oxidoreductase subunit F: nuoF (RGF97_13180); NADH-quinone oxidoreductase subunit H: RGF97_12960, nuoH (RGF97_13170); NADH-quinone oxidoreductase subunit I: RGF97_12955, nuoI (RGF97_13165); NADH-quinone oxidoreductase subunit J: RGF97_12950, RGF97_13160; NADH-quinone oxidoreductase subunit K: nuoK (RGF97_12945), nuoK (RGF97_13155); NADH-quinone oxidoreductase subunit L: RGF97_12940, nuoL (RGF97_13150); NADH-quinone oxidoreductase subunit M: RGF97_13145; NADH-quinone oxidoreductase subunit N: RGF97_12930.

[Other genes on the map]
* RGF97_00480: NAD(P)/FAD-dependent oxidoreductase [K03885; EC 1.6.5.9]
* RGF97_13050: FAD-dependent oxidoreductase [K03885; EC 1.6.5.9]
* RGF97_15080: NAD(P)/FAD-dependent oxidoreductase [K03885; EC 1.6.5.9]
* RGF97_20130: NAD(P)/FAD-dependent oxidoreductase [K03885; EC 1.6.5.9]
* RGF97_25240: Rieske 2Fe-2S domain-containing protein [K03890; EC 7.1.1.8]
* RGF97_25245: cytochrome bc complex cytochrome b subunit [K03891; EC 7.1.1.8]
* RGF97_25235: c-type cytochrome [K03889; EC 7.1.1.8]
* RGF97_26520: heme o synthase [K02257; EC 2.5.1.141]
* RGF97_25215: cytochrome c oxidase subunit 4 [K27109; EC 7.1.1.9]
* RGF97_25230: heme-copper oxidase subunit III [K02276; EC 7.1.1.9]
* ctaD (RGF97_27315): cytochrome c oxidase subunit I [K02274; EC 7.1.1.9]
* RGF97_26535: COX15/CtaA family protein [K02259; EC 1.17.99.9]
* RGF97_06315: cytochrome ubiquinol oxidase subunit I [K00425; EC 7.1.1.7]
* RGF97_07465: cytochrome ubiquinol oxidase subunit I [K00425; EC 7.1.1.7]
* RGF97_02415: cytochrome d ubiquinol oxidase subunit II [K00426; EC 7.1.1.7]
* RGF97_06310: cytochrome d ubiquinol oxidase subunit II [K00426; EC 7.1.1.7]
* cydB (RGF97_15995): cytochrome d ubiquinol oxidase subunit II [K00426; EC 7.1.1.7]
* atpD (RGF97_09390): F0F1 ATP synthase subunit beta [K02112; EC 7.1.2.2, 7.2.2.1]
* RGF97_09395: F0F1 ATP synthase subunit gamma [K02115]
* RGF97_09385: F0F1 ATP synthase subunit epsilon [K02114]
* atpB (RGF97_09420): F0F1 ATP synthase subunit A [K02108]
* RGF97_03770: hypothetical protein [K02109]
* RGF97_09410: F0F1 ATP synthase subunit B [K02109]
* atpE (RGF97_09415): ATP synthase F0 subunit C [K02110]
* RGF97_18355: inorganic diphosphatase [K01507; EC 3.6.1.1]
* RGF97_14930: RNA degradosome polyphosphate kinase [K00937; EC 2.7.4.1]

[Modules complete in this genome]
* Succinate dehydrogenase, prokaryotes (M00149)
* Cytochrome bc1 complex respiratory unit (M00151)
